Pathway: beta-Alanine metabolism - Runella rosea
KEGG pathway run00410
Organism: Runella rosea (Prokaryotes > Bacteria > Bacteroidota > Runella)
Projected from a reference pathway through KEGG orthologs, so not all of it need apply to this organism.
Class: Metabolism > Metabolism of other amino acids

Reactions:
- Propenoyl-CoA <=> 3-Hydroxypropionyl-CoA. 3-Hydroxypropionyl-CoA <=> Propenoyl-CoA + H2O (R03045, EC 4.2.1.17). Catalysed by 3-hydroxyacyl-CoA dehydrogenase / enoyl-CoA hydratase / 3-hydroxybutyryl-CoA epimerase: DR864_26120.
- beta-Alanine => Pantothenate. ATP + (R)-Pantoate + beta-Alanine <=> AMP + Diphosphate + Pantothenate (R02473, EC 6.3.2.1). Catalysed by pantoate--beta-alanine ligase: DR864_13700.
- L-Aspartate => beta-Alanine. L-Aspartate <=> beta-Alanine + CO2 (R00489, EC 4.1.1.11). Catalysed by aspartate 1-decarboxylase: DR864_13705.
- 3-Aminopropanal => beta-Alanine. 3-Aminopropanal + NAD+ + H2O <=> beta-Alanine + NADH + H+ (R00904, EC 1.2.1.3). Catalysed by aldehyde dehydrogenase (NAD+): DR864_11675.
- 4-Aminobutyraldehyde => 4-Aminobutanoate. 4-Aminobutyraldehyde + NAD+ + H2O <=> 4-Aminobutanoate + NADH + H+ (R02549, EC 1.2.1.3). Catalysed by aldehyde dehydrogenase (NAD+): DR864_11675.
